# Photosynthesis > photophosphorylation > chlororespiration > NADH dehydrogenase-like (NDH) complex > assembly and maintenance > assembly factor (CRR6)

Organism: Carpinus fangiana
Source: MapMan bin assignment (PLAZA 5.0)

Genes assigned to this bin (1):
- Cfa020904

Identifier: 1.1.8.1.6.5
Parent bin: Photosynthesis > photophosphorylation > chlororespiration > NADH dehydrogenase-like (NDH) complex > assembly and maintenance
